EMBL GEMs Alicyclobacillus acidiphilus NBRC 100859: Valine, leucine and isoleucine degradation
Organism: Alicyclobacillus acidiphilus NBRC 100859
4 reactions and 2 genes.
The model file names no subsystems; reactions are grouped by the subsystem or pathway that their identifiers have in BiGG, VMH, KEGG or MetaCyc, so a group may be only a fragment of its pathway.

reaction | equation | compartment | EC | gene rule | PMID
3-hydroxyacyl-CoA dehydratase (3-hydroxyisobutyryl-CoA) (mitochondria) | H2O + 2-Methylprop-2-enoyl-CoA => (S)-3-Hydroxyisobutyryl-CoA | cytosol | 4.2.1.17 | - | -
2 Methylprop 2 enoyl CoA  2 Methylbut 2 enoyl CoA | H2O + Trans-2-Methylbut-2-enoyl-CoA <=> (S)-3-Hydroxy-2-methylbutyryl-CoA | cytosol | 4.2.1.17 | - | -
3 hydroxyacyl CoA dehydrogenase  2 Methylacetoacetyl CoA | NAD+ + (S)-3-Hydroxy-2-methylbutyryl-CoA <=> H+ + NADH + 2-Methyl-3-acetoacetyl-CoA | cytosol | 1.1.1.35 | WP_067618303.1 | -
2-Methylacetyl-CoA thiolase | CoA + 2-Methyl-3-acetoacetyl-CoA => Acetyl-CoA + Propanoyl-CoA | cytosol | 2.3.1.9 | WP_067618559.1 | -

Genes: WP_067618303.1, WP_067618559.1